Organism: Asparagus officinalis

Inferred computationally, by protein orthology, from the curated rice pathway; names of forms and residue numbers follow that pathway's proteins.

Steps:

1. Aromatic-L-amino-acid decarboxylase
Reaction: L-Trp → CO2 + tryptamine
Takes place in: cytosol
Catalyst: LOC109840915, aromatic-L-amino-acid decarboxylase activity (EC 4.1.1.28)
Where:
  L-Trp = L-tryptophan zwitterion
Leads on, in another pathway, to: Strictosidine synthase; tryptamine+O2+NADPH->N-hydroxyl-tryptamine+H2O+NADP+

Members (1): LOC109840915

Pathway: Hydroxycinnamic acid serotonin amides biosynthesis
Plant Reactome R-AOF-1119344; GO: obsolete serotonin biosynthetic process from L-tryptophan (GO:0006587)

Parent pathway: Secondary metabolism